# Other types of O-glycan biosynthesis - Malassezia sympodialis
KEGG pathway msym00514
Organism: Malassezia sympodialis (Eukaryotes > Fungi > Basidiomycetes > Malasseziomycetes)
Genes are placed on KEGG's reference pathway by orthology. The organism may not use every step.
Class: Metabolism > Glycan biosynthesis and metabolism

[Reactions]
  Dolichyl phosphate D-mannose + [Protein]-L-serine <=> Dolichyl phosphate + G13027 (R07620, EC 2.4.1.109). Catalysed by dolichyl-phosphate-mannose-protein mannosyltransferase: PMT1 (MSY001_2013), PMT4 (MSY001_2301), PMT2 (MSY001_3045).
  GDP-D-mannose + G13027 <=> GDP + G10737 (R09300, EC 2.4.1.-). Catalysed by alpha 1,2-mannosyltransferase: MNT1 (MSY001_2023).
  GDP-D-mannose + G10737 <=> GDP + G10842 (R09301, EC 2.4.1.-). Catalysed by alpha 1,2-mannosyltransferase: MNT1.
